Protoporphyrin-IX biosynthesis in Immundisolibacter cernigliae

Class: Porphyrin-containing compound metabolism. Proteins placed by automatic annotation (unreviewed entries).

Sub-pathway: 5-aminolevulinate from L-glutamyl-tRNA(Glu)
Step 1 of 2: glutamyl-tRNA reductase (EC 1.2.1.70). Genes: hemA (PG2T_07200, A0A1B1YXD4)
  (S)-4-amino-5-oxopentanoate + tRNA(Glu) + NADP(+) = L-glutamyl-tRNA(Glu) + NADPH + H(+) [RHEA:12344]
Step 2 of 2: glutamate-1-semialdehyde 2,1-aminomutase (EC 5.4.3.8). Genes: hemL (PG2T_11195, A0A1B1YXY2)
  (S)-4-amino-5-oxopentanoate = 5-aminolevulinate [RHEA:14265]

Sub-pathway: coproporphyrinogen-III from 5-aminolevulinate
Step 1 of 4: porphobilinogen synthase (EC 4.2.1.24). Genes: PG2T_08795 (A0A1B1YUH1)
  2 5-aminolevulinate = porphobilinogen + 2 H2O + H(+) [RHEA:24064]
Step 2 of 4: hydroxymethylbilane synthase (EC 2.5.1.61). Genes: hemC (PG2T_13035, A0A1B1YY02)
  4 porphobilinogen + H2O = hydroxymethylbilane + 4 NH4(+) [RHEA:13185]
Step 3 of 4: uroporphyrinogen-III synthase (EC 4.2.1.75). Genes: PG2T_13030 (A0A1B1YW85)
  hydroxymethylbilane = uroporphyrinogen III + H2O [RHEA:18965]
Step 4 of 4: uroporphyrinogen decarboxylase (EC 4.1.1.37). Genes: hemE (PG2T_00590, A0A1B1YXC6)
  uroporphyrinogen III + 4 H(+) = coproporphyrinogen III + 4 CO2 [RHEA:19865]

Sub-pathway: protoporphyrinogen-IX from coproporphyrinogen-III (O2 route)
Step 1 of 1: coproporphyrinogen oxidase (EC 1.3.3.3). Genes: hemF (PG2T_02905, A0A1B1YRA4)
  coproporphyrinogen III + O2 + 2 H(+) = protoporphyrinogen IX + 2 CO2 + 2 H2O [RHEA:18257]

Sub-pathway: protoporphyrin-IX from protoporphyrinogen-IX
Step 1 of 1. Genes: PG2T_10075 (A0A1B1YUE8)
  protoporphyrinogen IX + 3 A = protoporphyrin IX + 3 AH2 [RHEA:62000]
